One subsystem of EMBL GEMs Thermocrispum agreste DSM 44070, a genome-scale metabolic model of Thermocrispum agreste DSM 44070: 3 reactions and 2 genes.
The model file names no subsystems; reactions are grouped by the subsystem or pathway that their identifiers have in BiGG, VMH, KEGG or MetaCyc, so a group may be only a fragment of its pathway.

1. DCTP deaminase, EC 3.5.4.13
   CTP + H+ + H2O -> Ammonium + UTP  (cytosol)
   Genes: WP_028847467.1

2. ITP:cytidine 5'-phosphotransferase, EC 2.7.1.48
   Cytidine + ITP -> CMP + H+ + IDP  (cytosol)
   Genes: WP_028848374.1

3. Uridine kinase (ITP:Uridine), EC 2.7.1.48
   ITP + Uridine -> H+ + IDP + UMP  (cytosol)
   Genes: WP_028848374.1

Subsystem: Pyrimidine metabolism